Protein homeostasis > ubiquitin-proteasome system > ubiquitin-fold protein deconjugation > SUMO deconjugation > protease (FUG)
Musa acuminata, MapMan bin assignment (PLAZA 5.0)

Identifier: 19.2.3.2.4
Parent bin: Protein homeostasis > ubiquitin-proteasome system > ubiquitin-fold protein deconjugation > SUMO deconjugation

Genes assigned to this bin (1):
- Ma03_g18340
